Amino acids and related molecules in Legionella geestiana ATCC 49504
Subsystem of EMBL GEMs Legionella geestiana ATCC 49504, a genome-scale metabolic model of Legionella geestiana ATCC 49504. It holds 5 reactions and 2 genes.
The model file names no subsystems; reactions are grouped by the subsystem or pathway that their identifiers have in BiGG, VMH, KEGG or MetaCyc, so a group may be only a fragment of its pathway.

reaction | equation | compartment | EC | gene rule | PMID
Methylmalonate semialdehyde dehydrogenase  acylating | CoA + NAD+ + S Methylmalonate semialdehyde => CO2 + NADH + Propanoyl-CoA | cytosol | - | - | -
L methionine R oxide reductase  trdrd | Reduced thioredoxin + L methionine R oxide => H2O + L-Methionine + Oxidized thioredoxin | cytosol | - | WP_028386498.1 | -
L methionine R oxide  H2O2 | Hydrogen peroxide + L-Methionine => H2O + L methionine R oxide | cytosol | - | WP_028386498.1 | -
L methionine S oxide reductase  H2O2 | Hydrogen peroxide + L-Methionine => H2O + L Methionine S oxide | cytosol | - | WP_028386499.1 | -
L methionine S oxide reductase  trdrd | Reduced thioredoxin + L Methionine S oxide => H2O + L-Methionine + Oxidized thioredoxin | cytosol | 1.8.4.13, 1.8.4.14 | WP_028386499.1 | -

Genes: WP_028386498.1, WP_028386499.1